Organism: Trochodendron aralioides
Source: MapMan bin assignment (PLAZA 5.0)

Genes assigned to this bin (2):
- TAR622G0703
- TAR629G0203

MapMan bin: Photosynthesis > photophosphorylation > photosystem II > photosynthetic acclimation > thylakoid grana stacking > regulatory factor (RIQ)
Identifier: 1.1.1.5.4.1
Parent bin: Photosynthesis > photophosphorylation > photosystem II > photosynthetic acclimation > thylakoid grana stacking
